Organism: Coriobacterium glomerans PW2, genome GCF_000195315.1 (Actinomycetota); 3 of 8 orthologous groups of one pathway present.

- dxs, Deoxyxylulose-5-phosphate synthase (COG1154; EC 2.2.1.7): CORGL_RS01290 (WP_013708117.1, 605 aa)
  D-glyceraldehyde 3-phosphate + pyruvate + H(+) = 1-deoxy-D-xylulose 5-phosphate + CO2
- pdxA, 4-hydroxy-L-threonine phosphate dehydrogenase PdxA (COG1995; EC 1.1.1.262): CORGL_RS01680 (WP_013708192.1, 357 aa)
  4-(phosphooxy)-L-threonine + NAD(+) = 3-amino-2-oxopropyl phosphate + CO2 + NADH
- pdxK, Pyridoxal/pyridoxine/pyridoxamine kinase (COG2240; EC 2.7.1.35): CORGL_RS09045 (WP_013709607.1, 303 aa)
  pyridoxal + ATP = pyridoxal 5'-phosphate + ADP + H(+)
Not found in this genome: PdxB (COG1052), pdxJ (COG0854), pdxH (COG0259), SNZ1 (COG0214), SNZ2 (COG0311)

Pathway or system: Pyridoxal phosphate biosynthesis.
